MapMan bin: DNA damage response > nonhomologous end-joining (NHEJ) repair
Species: Lupinus albus
Database: MapMan bin assignment (PLAZA 5.0)
Identifier: 14.4
Parent bin: DNA damage response
Child terms with annotated genes: DNA damage response > nonhomologous end-joining (NHEJ) repair > Ku70-Ku80 helicase complex (3); DNA damage response > nonhomologous end-joining (NHEJ) repair > KU-helicase-associated DNA exonuclease (WEX) (1); DNA damage response > nonhomologous end-joining (NHEJ) repair > LIG4-XRCC4 ligase complex (2); DNA damage response > nonhomologous end-joining (NHEJ) repair > protein ADP-ribosyltransferase (PARP3) (1)

DNA damage response > nonhomologous end-joining (NHEJ) repair > Ku70-Ku80 helicase complex (3):
Lalb_Chr12g0208261 Lalb_Chr13g0291731 Lalb_Chr06g0164661

DNA damage response > nonhomologous end-joining (NHEJ) repair > KU-helicase-associated DNA exonuclease (WEX) (1):
Lalb_Chr23g0278321

DNA damage response > nonhomologous end-joining (NHEJ) repair > LIG4-XRCC4 ligase complex (2):
- Lalb_Chr02g0150381
- Lalb_Chr08g0231931

DNA damage response > nonhomologous end-joining (NHEJ) repair > protein ADP-ribosyltransferase (PARP3) (1):
Lalb_Chr19g0136561
